7-cyano-7-deazaguanine biosynthesis in Peribacillus asahii

Class: Purine metabolism. Proteins placed by automatic annotation (unreviewed entries).

Member: 6-carboxytetrahydropterin synthase (EC 4.1.2.50). Genes: queD (D1953_06665, A0A398BHU5)
  7,8-dihydroneopterin 3'-triphosphate + H2O = 6-carboxy-5,6,7,8-tetrahydropterin + triphosphate + acetaldehyde + 2 H(+) [RHEA:27966]
Member: 7-carboxy-7-deazaguanine synthase (EC 4.3.99.3). Genes: queE (D1953_06660, A0A398BAW9)
  6-carboxy-5,6,7,8-tetrahydropterin + H(+) = 7-carboxy-7-carbaguanine + NH4(+) [RHEA:27974]
Member: 7-cyano-7-deazaguanine synthase (EC 6.3.4.20). Genes: queC (D1953_06670, A0A398BBP5)
  7-carboxy-7-carbaguanine + NH4(+) + 2 ATP = 7-cyano-7-carbaguanine + 2 AMP + 2 diphosphate + 2 H(+) [RHEA:27982]
